TRNA-queuosine biosynthesis in Chryseobacterium scophthalmum

Class: tRNA modification. Proteins placed by automatic annotation (unreviewed entries).

Member: tRNA-guanosine(34) preQ1 transglycosylase (EC 2.4.2.29). Genes: tgt (SAMN05421769_2705, A0A1N6HNM2)
  7-aminomethyl-7-carbaguanine + guanosine(34) in tRNA = 7-aminomethyl-7-carbaguanosine(34) in tRNA + guanine [RHEA:24104]
Member: S-adenosylmethionine:tRNA ribosyltransferase-isomerase (EC 2.4.99.17). Genes: queA (SAMN05421769_1301, A0A1N6FHA9)
  7-aminomethyl-7-carbaguanosine(34) in tRNA + S-adenosyl-L-methionine = epoxyqueuosine(34) in tRNA + adenine + L-methionine + 2 H(+) [RHEA:32155]
Member: epoxyqueuosine reductase (EC 1.17.99.6). Genes: queG (SAMN05421769_1595, A0A1N6FTT6)
  epoxyqueuosine(34) in tRNA + AH2 = queuosine(34) in tRNA + A + H2O [RHEA:32159]
